# RNA biosynthesis > RNA polymerase II-dependent transcription > transcription initiation > TATA box-binding protein (TBP) regulation > NC2 regulator heterodimer > component beta

Organism: Solanum lycopersicum
Source: MapMan bin assignment (MapMan store resource 539)

Genes assigned to this bin (2):
- LOC101265446 (protein Dr1 homolog)
- LOC101244170 (protein Dr1 homolog)

Identifier: 15.3.3.6.1.2
Parent bin: RNA biosynthesis > RNA polymerase II-dependent transcription > transcription initiation > TATA box-binding protein (TBP) regulation > NC2 regulator heterodimer
